Protein export - Alkalimarinus sediminis
KEGG pathway asem03060
Organism: Alkalimarinus sediminis (Prokaryotes > Bacteria > other Gammaproteobacteria > Alkalimarinus)
Projected from a reference pathway through KEGG orthologs, so not all of it need apply to this organism.
Class: Genetic Information Processing > Folding, sorting and degradation

The protein export is the active transport of proteins from the cytoplasm to the exterior of the cell, or to the periplasmic compartment in Gram-negative bacteria. The sec dependent pathway is the general protein export system that transports newly synthesized proteins into or across the cell membrane. The translocation channel is formed from a conserved trimeric membrane protein complex, called the Sec61/SecY complex. The twin-arginine translocation (Tat) pathway is another protein transport system that transports folded proteins in bacteria, archaea, and chloroplasts. Many Tat systems comprise three functionally different membrane proteins, TatA, TatB, and TatC, but TatA and TatE seem to have overlapping functions, with TatA having by far the more important role.

## Genes
- secY (NNL22_02120): preprotein translocase subunit SecY [K03076]
- secE (NNL22_01955): preprotein translocase subunit SecE [K03073]
- secG (NNL22_14435): preprotein translocase subunit SecG [K03075]
- secD (NNL22_04705): protein translocase subunit SecD [K03072]
- secF (NNL22_04710): protein translocase subunit SecF [K03074]
- yajC (NNL22_04700): preprotein translocase subunit YajC [K03210]
- yidC (NNL22_00005): membrane protein insertase YidC [K03217]
- secA (NNL22_12425): preprotein translocase subunit SecA [K03070; EC 7.4.2.8]
- secB (NNL22_02435): protein-export chaperone SecB [K03071]
- ffh (NNL22_10795): signal recognition particle protein [K03106; EC 3.6.5.4]
- ffs (NNL22_05250): signal recognition particle sRNA small type [K01983]
- ftsY (NNL22_16300): signal recognition particle-docking protein FtsY [K03110]
- tatA (NNL22_15050): Sec-independent protein translocase subunit TatA [K03116]
- tatC (NNL22_15060): twin-arginine translocase subunit TatC [K03118]
- lepB (NNL22_10670): signal peptidase I [K03100; EC 3.4.21.89]
- lspA (NNL22_12770): signal peptidase II [K03101; EC 3.4.23.36]
